Polypeptide chain elongation in Cyphomyrmex costatus

Class: Protein biosynthesis. Proteins placed by automatic annotation (unreviewed entries).

Other members. Genes: ALC62_07700 (A0A195CLD9)
